One subsystem of EMBL GEMs Streptomyces pristinaespiralis HCCB 10218, a genome-scale metabolic model of Streptomyces pristinaespiralis HCCB 10218: 5 reactions and 4 genes.
The model file names no subsystems; reactions are grouped by the subsystem or pathway that their identifiers have in BiGG, VMH, KEGG or MetaCyc, so a group may be only a fragment of its pathway.

1. FMNH2 dependent monooxygenase
   Reduced FMN + O2 + Taurine → Aminoacetaldehyde + FMN + H+ + H2O + Sulfite  (cytosol)
   Genes: H3L99_RS00910

2. Aminoacetaldehyde oxidation
   Aminoacetaldehyde + H2O + NAD+ → Glycine + 2 H+ + NADH  (cytosol)
   Genes: adh

3. Thiosulfate Reductase, EC 2.8.1.3
   2 Reduced glutathione + Thiosulfate ⇌ Oxidized glutathione + Hydrogen sulfide + Sulfite  (cytosol)

4. MSHAMID
   H2O + Bimane conjugated mycothiol (mtb) → 1D-myo-inositol 2-deoxy-D-glucopyranoside + Acetyl-cystine-bimane  (cytosol)
   Genes: mca

5. Mycothiol synthase
   Acetyl-CoA + Cys-1D-myo-inositol 2-deoxy-D-glucopyranoside → CoA + Mycothiol (reduced)  (cytosol)
   Genes: mshD

Genes: adh, H3L99_RS00910, mca, mshD

Subsystem: Sulfur metabolism